# Shigellosis - Atlantibacter subterraneus
KEGG pathway asub05131
Organism: Atlantibacter subterraneus (Prokaryotes > Bacteria > Enterobacteria > Atlantibacter)
The steps and any description are KEGG's general ones. This genome's genes are matched to them by orthology.
Class: Human Diseases > Infectious disease: bacterial

Shigellosis, or bacillary dysentery, is an intestinal infection caused by Shigella, a genus of enterobacteria. Shigella are potential food-borne pathogens that are capable of colonizing the intestinal epithelium by exploiting epithelial-cell functions and circumventing the host innate immune response. During basolateral entry into the host-cell cytoplasm, Shigella deliver a subset of effectors into the host cells through the type III secretion system. The effectors induce membrane ruffling through the stimulation of the Rac1-WAVE-Arp2/3 pathway, enabling bacterial entry into the epithelial cells. During multiplication within the cells, Shigella secrete another subset of effectors. VirG induces actin polymerization at one pole of the bacteria, allowing the bacteria to spread intracellularly and to infect adjacent cells. OspF, OspG and IpaH(9.8) downregulate the production of proinflammatory cytokines such as IL-8, helping bacteria circumvent the innate immune response.

[Genes]
NLZ15_13425: FliC/FljB family flagellin [K02406]
NLZ15_04615: fimbrial protein [K07345]
NLZ15_04630: type 1 fimbrial protein [K07345]
NLZ15_04685: fimbrial protein [K07345]
NLZ15_04700: type 1 fimbrial protein [K07345]
NLZ15_06390: fimbrial protein [K07345]
NLZ15_06405: type 1 fimbrial protein [K07345]
NLZ15_08540: type 1 fimbrial protein [K07345]
NLZ15_09985: fimbrial protein [K07345]
NLZ15_10010: fimbrial protein [K07345]
NLZ15_14345: type 1 fimbrial protein [K07345]
NLZ15_19790: type 1 fimbrial protein [K07345]
NLZ15_19805: fimbrial protein [K07345]
NLZ15_19830: type 1 fimbrial protein [K07345]
NLZ15_19845: fimbrial protein [K07345]
